Malonyl-CoA biosynthesis in Allosphingosinicella ginsenosidimutans

Class: Lipid metabolism. Proteins placed by automatic annotation (unreviewed entries).

Sub-pathway: malonyl-CoA from acetyl-CoA
Step 1 of 1: biotin carboxylase (EC 6.3.4.14). Genes: accC (FRZ32_14535, A0A5C6TWE7)
  N(6)-biotinyl-L-lysyl-[protein] + hydrogencarbonate + ATP = N(6)-carboxybiotinyl-L-lysyl-[protein] + ADP + phosphate + H(+) [RHEA:13501]
Step 1 of 1: acetyl-CoA carboxytransferase (EC 2.1.3.15). Genes: accA (FRZ32_11710, A0A5C6TVJ3), accD (FRZ32_13965, A0A5C6TWP1)
  N(6)-carboxybiotinyl-L-lysyl-[protein] + acetyl-CoA = N(6)-biotinyl-L-lysyl-[protein] + malonyl-CoA [RHEA:54728]
